Protoporphyrin-IX biosynthesis in Opisthorchis viverrini

Class: Porphyrin-containing compound metabolism. Proteins placed by automatic annotation (unreviewed entries).

Sub-pathway: 5-aminolevulinate from glycine
Step 1 of 1: 5-aminolevulinate synthase (EC 2.3.1.37). Genes: T265_02686 (A0A075A5V0), X801_01415 (A0A1S8X7J8)
  succinyl-CoA + glycine + H(+) = 5-aminolevulinate + CO2 + CoA [RHEA:12921]

Sub-pathway: coproporphyrinogen-III from 5-aminolevulinate
Step 1 of 4: porphobilinogen synthase (EC 4.2.1.24). Genes: T265_14007 (A0A074ZGG1), X801_10201 (A0A1S8WHS8)
  2 5-aminolevulinate = porphobilinogen + 2 H2O + H(+) [RHEA:24064]
Step 4 of 4: uroporphyrinogen decarboxylase (EC 4.1.1.37). Genes: T265_01839 (A0A075A8L3), X801_01934 (A0A1S8X617)
  uroporphyrinogen III + 4 H(+) = coproporphyrinogen III + 4 CO2 [RHEA:19865]

Sub-pathway: protoporphyrin-IX from protoporphyrinogen-IX
Step 1 of 1: protoporphyrinogen oxidase (EC 1.3.3.4). Genes: T265_01565 (A0A074ZY13)
  protoporphyrinogen IX + 3 O2 = protoporphyrin IX + 3 H2O2 [RHEA:25576]

Not placed at a step:
Other members. Genes: T265_14894 (A0A074Z571), T265_13160 (A0A074ZTY5), T265_12574 (A0A075ACM3), X801_09557 (A0A1S8WJM6), X801_05770 (A0A1S8WV79), X801_05535 (A0A1S8WVP2), X801_02879 (A0A1S8X3H3)
